A KEGG organism pathway
Organism: Rhizobium tumorigenes (Prokaryotes > Bacteria > Alphaproteobacteria > Rhizobium)
Projected from a reference pathway through KEGG orthologs, so not all of it need apply to this organism.

[Reactions]
* Palmitoyl-CoA => Hexadecanoic acid. Palmitoyl-CoA + H2O <=> CoA + Hexadecanoic acid (R01274, EC 3.1.2.2, 3.1.2.20, 3.1.2.-). Catalysed by acyl-CoA thioesterase I: PR017_14530; acyl-CoA thioesterase II: tesB (PR017_14755); acyl-CoA thioesterase: PR017_08050.

Name of this pathway: Biosynthesis of unsaturated fatty acids - Rhizobium tumorigenes
KEGG pathway rtu01040
Class: Metabolism > Lipid metabolism
